# ATP-dependent chromatin remodeling - Neodiprion lecontei (redheaded pine sawfly)
KEGG pathway nlo03082
Organism: Neodiprion lecontei (redheaded pine sawfly) (Eukaryotes > Animals > Insects > Hymenoptera)
The steps and any description are KEGG's general ones. This genome's genes are matched to them by orthology.
Class: Genetic Information Processing > Chromosome

Genes:
Iswi (107224405): chromatin-remodeling complex ATPase chain Iswi [K11654; EC 5.6.2.-]
Acf (107216883): bromodomain adjacent to zinc finger domain protein 1A isoform X1 [K11655]
Chrac-16 (107218835): chromatin accessibility complex protein 1 [K11656]
Chrac-14 (107222520): DNA polymerase epsilon subunit 3 [K02326; EC 2.7.7.7]
Caf1-55 (107222693): chromatin assembly factor 1 p55 subunit [K10752]
107219021: chromatin complexes subunit BAP18 isoform X1 [K23406]
Nurf-38 (107228028): inorganic pyrophosphatase [K11726; EC 3.6.1.1]
Mi-2 (107220253): chromodomain-helicase-DNA-binding protein Mi-2 homolog isoform X3 [K11643; EC 5.6.2.-]
HDAC1 (107220303): histone deacetylase HDAC1 [K06067; EC 3.5.1.98]
MBD-like (107218275): methyl-CpG-binding domain protein 3 isoform X1 [K11590]
MTA1-like (107216899): metastasis-associated protein MTA3 isoform X2 [K11660]
simj (107227487): transcriptional repressor p66-beta isoform X1 [K23194]
brm (107219884): ATP-dependent helicase brm isoform X1 [K11647; EC 5.6.2.-]
Snr1 (107227118): SWI/SNF-related matrix-associated actin-dependent regulator of chromatin subfamily B member 1 [K11648]
mor (107227211): SWI/SNF complex subunit SMARCC2 isoform X2 [K11649]
Bap60 (107218096): brahma-associated protein of 60 kDa isoform X3 [K11650]
107225436: SWI/SNF-related matrix-associated actin-dependent regulator of chromatin subfamily E member 1 isoform X2 [K11651]
Arp1 (107218414): actin-5C [K05692]
107217227: actin-like protein 6B [K11652]
Bap55 (107228105): actin-like protein 6B [K11652]
BCL7-like (107217256): B-cell CLL/lymphoma 7 protein family member A isoform X2 [K25605]
polybromo (107226885): protein polybromo-1 [K11757]
Brd7-9 (107224881): bromodomain-containing protein 7 [K11723]
Ino80 (107218648): chromatin-remodeling ATPase INO80 isoform X1 [K11665; EC 5.6.2.-]
107217330: INO80 complex subunit B [K11666]
107224339: INO80 complex subunit C [K11667]
Rcd5 (107225702): microspherule protein 1 [K11674]
Uch-L5 (107219682): ubiquitin carboxyl-terminal hydrolase isozyme L5 [K05610; EC 3.4.19.12]
pont (107225690): ruvB-like helicase 1 [K04499; EC 5.6.2.4]
rept (107218732): ruvB-like 2 [K11338; EC 5.6.2.3]
Arp8 (107218922): actin-related protein 8 isoform X2 [K11673]
107223389: transcriptional repressor protein YY1 isoform X1 [K09201]
107218417: high mobility group B protein 6 [K11680]
DMAP1 (107218943): DNA methyltransferase 1-associated protein 1 [K11324]
Gas41 (107223890): YEATS domain-containing protein 4 isoform X1 [K11341]
YL-1 (107228064): vacuolar protein sorting-associated protein 72 homolog [K11664]
His2Av (107220620): histone H2A.V [K11251]
107220640: histone H2A [K11251]
107221528: histone H2A [K11251]
107223648: histone H2A [K11251]
107223652: histone H2A [K11251]
107223859: histone H2A [K11251]
107224237: histone H2A [K11251]
Arp6 (107220123): actin-related protein 6 [K11662]
107219445: zinc finger HIT domain-containing protein 1 [K11663]
Nipped-A (107223230): transformation/transcription domain-associated protein [K08874]
MRG15 (107226542): mortality factor 4-like protein 1 isoform X1 [K11339]
MrgBP (107226159): MRG/MORF4L-binding protein isoform X1 [K11343]
Brd8 (107222500): bromodomain-containing protein 8 [K11321]
Ing3 (107226747): inhibitor of growth protein 3 isoform X1 [K11319]
E(Pc) (107217299): enhancer of polycomb homolog 1 isoform X1 [K11322]
Eaf6 (107218384): chromatin modification-related protein MEAF6 [K11344]
Tip60 (107217761): histone acetyltransferase Tip60 [K11304; EC 2.3.1.48]
